UMP biosynthesis via salvage pathway in Tepidimonas alkaliphilus

Class: Pyrimidine metabolism. Proteins placed by automatic annotation (unreviewed entries).

Sub-pathway: UMP from uracil
Step 1 of 1: uracil phosphoribosyltransferase (EC 2.4.2.9). Genes: upp (Talka_02052, A0A554W4Q7)
  UMP + diphosphate = 5-phospho-alpha-D-ribose 1-diphosphate + uracil [RHEA:13017]
